T cell receptor signaling pathway - Lemur catta (Ring-tailed lemur)
KEGG pathway lcat04660
Organism: Lemur catta (Ring-tailed lemur) (Eukaryotes > Animals > Mammals > Primates)
The steps and any description are KEGG's general ones. This genome's genes are matched to them by orthology.
Class: Organismal Systems > Immune system

Activation of T lymphocytes is a key event for an efficient response of the immune system. It requires the involvement of the T-cell receptor (TCR) as well as costimulatory molecules such as CD28. Engagement of these receptors through the interaction with a foreign antigen associated with major histocompatibility complex molecules and CD28 counter-receptors B7.1/B7.2, respectively, results in a series of signaling cascades. These cascades comprise an array of protein-tyrosine kinases, phosphatases, GTP-binding proteins and adaptor proteins that regulate generic and specialised functions, leading to T-cell proliferation, cytokine production and differentiation into effector cells.

Interactions and regulation (reference wiring, genes placed by orthology):
  PTPRC activates LCK and FYN by dephosphorylation.
  FYN activates LCK and 123637224 [ZAP70] by phosphorylation.
  LCK activates 123637224 [ZAP70] by phosphorylation.
  123637224 [ZAP70] binds CD247 and DLG1.
  123637224 [ZAP70] activates MAPK14 group (MAPK14, MAPK13, MAPK12, MAPK11), LAT and LCP2 by phosphorylation.
  CD247 binds FYN (phosphorylation).
  DLG1 binds MAPK14 group.
  MAPK14 group indirectly activates NFATC2/NFATC1/NFATC3.
  NFATC2/NFATC1/NFATC3 induces expression of IL2, IL4, IL5, IL10, IFNG, CSF2, TNF and CDK4.
  LAT binds GRAP2.
  GRAP2 binds LCP2.
  CD4/CD8A/CD8B binds LCK.
  CD3E binds FYN (phosphorylation).
  CBLB inhibits LCK and FYN by ubiquitination.
  CBLB inhibits 123637224 [ZAP70] by ubiquitination.
  NCK1/NCK2 binds LCP2.
  NCK1/NCK2 activates PAK1 group (PAK1, PAK2, PAK3, PAK4, PAK5, 123624155 [PAK6]) by phosphorylation.
  GRB2 binds LAT.
  GRB2 activates SOS1/SOS2.
  SOS1/SOS2 activates RASGRP1.
  RASGRP1 activates HRAS/KRAS/NRAS.
  HRAS/KRAS/NRAS acts indirectly on FOS/JUN.
  HRAS/KRAS/NRAS activates RAF1.
  RAF1 activates MAP2K1/MAP2K2 by phosphorylation.
  MAP2K1/MAP2K2 activates MAPK1/MAPK3 by phosphorylation.
  MAPK1/MAPK3 activates FOS/JUN by phosphorylation.
  FOS/JUN induces expression of IL2, IL4, IL5, IL10, IFNG, CSF2, TNF and CDK4.
  ITK/TEC binds LCP2.
  ITK/TEC activates VAV3/VAV1/VAV2 and PLCG1 by phosphorylation.
  VAV3/VAV1/VAV2 binds LCP2.
  VAV3/VAV1/VAV2 activates CDC42/RHOA/123643616 [RHOA].
  PLCG1 binds LCP2 and LAT.
  PLCG1 is linked to PRKCQ and RASGRP1 via Diacylglycerol.
  PLCG1 activates D-myo-Inositol 1,4,5-trisphosphate.
  PRKCQ activates MAP3K7.
  PRKCQ activates CARD11 by phosphorylation.
  MAP3K7 activates IKBKB by phosphorylation.
  IKBKB phosphorylates NFKBIB/NFKBIA/NFKBIE.
  NFKBIB/NFKBIA/NFKBIE dissociates from NFKB1/RELA.
  NFKB1/RELA induces expression of IL2, IL4, IL5, IL10, IFNG, CSF2, TNF and CDK4.
  Calcium cation activates PPP3CC group (PPP3CC, PPP3CA, PPP3CB, PPP3R1, PPP3R2).
  PPP3CC group activates NFATC2/NFATC1/NFATC3 by dephosphorylation.
  PTPN6/PTPN11 binds PDCD1 and CTLA4.
  PTPN6/PTPN11 inhibits 123637224 [ZAP70], CD247 and PIK3CB group (PIK3CB, PIK3CA, PIK3CD, PIK3R2, PIK3R1, 123634187 [PIK3R1_2_3]) by dephosphorylation.
  PDCD1 activates PPP2CB group (PPP2CB, PPP2CA, PPP2R1A, PPP2R1B, PPP2R2C, PPP2R2A, PPP2R2B, PPP2R2D, PPP2R3B, PPP2R3A, PPP2R3C, PPP2R5C, PPP2R5A, PPP2R5D, PPP2R5B, PPP2R5E, 123633863 [PPP2C]).
  PPP2CB group inhibits AKT2/AKT3/AKT1 by dephosphorylation.
  AKT2/AKT3/AKT1 inhibits GSK3B by phosphorylation.
  AKT2/AKT3/AKT1 activates MAP3K8 by phosphorylation.
  MAP3K8 activates MAP3K14 by phosphorylation.
  MAP3K14 activates the complex of IKBKB + IKBKG + CHUK by phosphorylation.
  GSK3B inhibits NFATC2/NFATC1/NFATC3 by phosphorylation.
  PIK3CB group is linked to AKT2/AKT3/AKT1 via Phosphatidylinositol-3,4,5-trisphosphate.
  PIK3CB group is linked to PDPK1 (relation type not given).
  PDPK1 activates AKT2/AKT3/AKT1 by phosphorylation.
  BCL10 binds MAP3K7.
  The complex of MALT1 + BCL10 + CARD11 activates IKBKG by ubiquitination.
  MAP2K7 activates MAP3K7 and MAPK9/MAPK10/MAPK8 by phosphorylation.
  MAPK9/MAPK10/MAPK8 activates FOS/JUN by phosphorylation.
  ICOS activates CD40LG and PIK3CB group.
  CD28 activates GRB2 and PIK3CB group.

Genes:
  MAP3K14 (123621038): mitogen-activated protein kinase kinase kinase 14 isoform X1 [K04466; EC 2.7.11.25]
  NFATC1 (123621580): nuclear factor of activated T-cells, cytoplasmic 1 isoform X1 [K04446]
  MALT1 (123621595): mucosa-associated lymphoid tissue lymphoma translocation protein 1 isoform X1 [K07369; EC 3.4.22.-]
  MAPK9 (123621799): mitogen-activated protein kinase 9 isoform X1 [K04440; EC 2.7.11.24]
  RASGRP1 (123621915): RAS guanyl-releasing protein 1 isoform X1 [K04350]
  PPP2R2C (123622192): protein phosphatase 2, regulatory subunit B, gamma isoform X1 [K04354]
  PAK5 (123622277): serine/threonine-protein kinase PAK 5 [K05736; EC 2.7.11.1]
  PPP2R5C (123622540): serine/threonine-protein phosphatase 2A 56 kDa regulatory subunit gamma isoform isoform X1 [K11584]
  NFATC2 (123622732): nuclear factor of activated T-cells, cytoplasmic 2 [K17332]
  PLCG1 (123622735): 1-phosphatidylinositol 4,5-bisphosphate phosphodiesterase gamma-1 isoform X1 [K01116; EC 3.1.4.11]
  RHOA (123623278): transforming protein RhoA [K04513]
  123624155: serine/threonine-protein kinase PAK 6 [K05735; EC 2.7.11.1]
  AKT2 (123624322): RAC-beta serine/threonine-protein kinase isoform X1 [K04456; EC 2.7.11.1]
  PAK4 (123624353): serine/threonine-protein kinase PAK 4 isoform X1 [K05734; EC 2.7.11.1]
  NFKBIB (123624357): NF-kappa-B inhibitor beta [K02581]
  PPP2R1A (123624632): serine/threonine-protein phosphatase 2A 65 kDa regulatory subunit A alpha isoform [K03456]
  MAP3K8 (123624815): mitogen-activated protein kinase kinase kinase 8 [K04415; EC 2.7.11.25]
  TEC (123624818): tyrosine-protein kinase Tec [K07364; EC 2.7.10.2]
  NFATC3 (123625176): nuclear factor of activated T-cells, cytoplasmic 3 isoform X1 [K17333]
  PTPN11 (123626029): tyrosine-protein phosphatase non-receptor type 11 isoform X1 [K07293; EC 3.1.3.48]
  MAPK1 (123626228): mitogen-activated protein kinase 1 [K04371; EC 2.7.11.24]
  PPP3CC (123626515): serine/threonine-protein phosphatase 2B catalytic subunit gamma isoform isoform X1 [K04348; EC 3.1.3.16]
  IKBKB (123626609): inhibitor of nuclear factor kappa-B kinase subunit beta isoform X1 [K07209; EC 2.7.11.10]
  PPP2R2A (123626639): serine/threonine-protein phosphatase 2A 55 kDa regulatory subunit B alpha isoform isoform X1 [K04354]
  PPP2CB (123626658): serine/threonine-protein phosphatase 2A catalytic subunit beta isoform [K04382; EC 3.1.3.16]
  PRKCQ (123626955): protein kinase C theta type isoform X1 [K18052; EC 2.7.11.13]
  PTPRC (123627004): receptor-type tyrosine-protein phosphatase C isoform X1 [K06478; EC 3.1.3.48]
  PPP2R5A (123627069): serine/threonine-protein phosphatase 2A 56 kDa regulatory subunit alpha isoform isoform X1 [K11584]
  IL10 (123627137): interleukin-10 isoform X1 [K05443]
  NFKB1 (123627206): nuclear factor NF-kappa-B p105 subunit isoform X1 [K02580]
  PPP3CA (123627290): serine/threonine-protein phosphatase 2B catalytic subunit alpha isoform isoform X1 [K04348; EC 3.1.3.16]
  MAPK10 (123627295): mitogen-activated protein kinase 10 isoform X1 [K04440; EC 2.7.11.24]
  AKT3 (123627566): RAC-gamma serine/threonine-protein kinase isoform X1 [K04456; EC 2.7.11.1]
  PPP2R3B (123628382): serine/threonine-protein phosphatase 2A regulatory subunit B'' subunit beta isoform X1 [K11583]
  IKBKG (123628501): NF-kappa-B essential modulator isoform X1 [K07210]
  PAK3 (123628850): serine/threonine-protein kinase PAK 3 isoform X1 [K05733; EC 2.7.11.1]
  CD40LG (123628863): CD40 ligand [K03161]
  PPP2R3A (123629279): serine/threonine-protein phosphatase 2A regulatory subunit B'' subunit alpha isoform X1 [K11583]
  NCK1 (123629487): cytoplasmic protein NCK1 isoform X1 [K07365]
  PIK3CB (123629856): phosphatidylinositol 4,5-bisphosphate 3-kinase catalytic subunit beta isoform isoform X1 [K00922; EC 2.7.1.153]
  PIK3CA (123630278): phosphatidylinositol 4,5-bisphosphate 3-kinase catalytic subunit alpha isoform [K00922; EC 2.7.1.153]
  DLG1 (123630419): disks large homolog 1 isoform X1 [K12076]
  PAK2 (123630427): serine/threonine-protein kinase PAK 2 [K04410; EC 2.7.11.1]
  GSK3B (123630505): glycogen synthase kinase-3 beta isoform X1 [K03083; EC 2.7.11.26]
  CBLB (123630580): E3 ubiquitin-protein ligase CBL-B isoform X1 [K22517; EC 2.3.2.27]
  PDPK1 (123631504): 3-phosphoinositide-dependent protein kinase 1 [K06276; EC 2.7.11.1]
  CARD11 (123631511): caspase recruitment domain-containing protein 11 isoform X1 [K07367]
  MAP2K1 (123631625): dual specificity mitogen-activated protein kinase kinase 1 [K04368; EC 2.7.12.2]
  TNF (123631724): tumor necrosis factor [K03156]
  PPP2R5D (123631894): serine/threonine-protein phosphatase 2A 56 kDa regulatory subunit delta isoform [K11584]
  NFKBIE (123631937): NF-kappa-B inhibitor epsilon isoform X1 [K05872]
  LAT (123632516): LOW QUALITY PROTEIN: linker for activation of T-cells family member 1 [K07362]
  MAPK3 (123632778): mitogen-activated protein kinase 3 isoform X1 [K04371; EC 2.7.11.24]
  MAPK14 (123632869): mitogen-activated protein kinase 14 isoform X1 [K04441; EC 2.7.11.24]
  MAPK13 (123632871): mitogen-activated protein kinase 13 [K04441; EC 2.7.11.24]
  MAP3K7 (123633076): mitogen-activated protein kinase kinase kinase 7 isoform X1 [K04427; EC 2.7.11.25]
  FYN (123633175): tyrosine-protein kinase Fyn isoform X1 [K05703; EC 2.7.10.2]
  123633863: serine/threonine-protein phosphatase 2A catalytic subunit beta isoform-like [K04382; EC 3.1.3.16]
  MAP2K2 (123633879): dual specificity mitogen-activated protein kinase kinase 2 [K04369; EC 2.7.12.2]
  123634187: phosphatidylinositol 3-kinase regulatory subunit gamma [K02649]
  PIK3CD (123634506): phosphatidylinositol 4,5-bisphosphate 3-kinase catalytic subunit delta isoform [K00922; EC 2.7.1.153]
  CD247 (123634942): T-cell surface glycoprotein CD3 zeta chain isoform X1 [K06453]
  VAV3 (123634968): guanine nucleotide exchange factor VAV3 [K05730]
  NRAS (123635081): GTPase NRas [K07828]
  BCL10 (123635459): B-cell lymphoma/leukemia 10 [K07368]
  MAP2K7 (123635482): dual specificity mitogen-activated protein kinase kinase 7 isoform X1 [K04431; EC 2.7.12.2]
  JUN (123635592): transcription factor AP-1 [K04448]
  LCK (123635834): tyrosine-protein kinase Lck isoform X1 [K05856; EC 2.7.10.2]
  CDC42 (123635868): cell division control protein 42 homolog [K04393]
  VAV1 (123635877): proto-oncogene vav isoform X1 [K05730]
  SOS1 (123636823): son of sevenless homolog 1 isoform X1 [K03099]
  PPP3R1 (123636996): calcineurin subunit B type 1 [K06268]
  CD8A (123637147): T-cell surface glycoprotein CD8 alpha chain isoform X1 [K06458]
  CD8B (123637150): T-cell surface glycoprotein CD8 beta chain isoform X1 [K06459]
  123637224: tyrosine-protein kinase ZAP-70 [K07360; EC 2.7.10.2]
  NCK2 (123637289): cytoplasmic protein NCK2 [K19862]
  IL2 (123637712): interleukin-2 [K05429]
  CSF2 (123637744): granulocyte-macrophage colony-stimulating factor [K05427]
  IL5 (123637751): interleukin-5 [K05428]
  IL4 (123637755): interleukin-4 isoform X1 [K05430]
  PPP2CA (123637775): serine/threonine-protein phosphatase 2A catalytic subunit alpha isoform [K04382; EC 3.1.3.16]
  PPP2R2B (123637931): serine/threonine-protein phosphatase 2A 55 kDa regulatory subunit B beta isoform isoform X1 [K04354]
  LCP2 (123637973): lymphocyte cytosolic protein 2 [K07361]
  ITK (123638024): tyrosine-protein kinase ITK/TSK [K07363; EC 2.7.10.2]
  RAF1 (123638125): RAF proto-oncogene serine/threonine-protein kinase isoform X1 [K04366; EC 2.7.11.1]
  CDK4 (123639589): cyclin-dependent kinase 4 [K02089; EC 2.7.11.22]
  PIK3R2 (123639706): phosphatidylinositol 3-kinase regulatory subunit beta [K02649]
  KRAS (123639921): GTPase KRas [K07827]
  PTPN6 (123640090): tyrosine-protein phosphatase non-receptor type 6 isoform X1 [K05697; EC 3.1.3.48]
  CD4 (123640106): T-cell surface glycoprotein CD4 [K06454]
  GRAP2 (123640332): GRB2-related adapter protein 2 isoform X1 [K07366]
  IFNG (123640661): interferon gamma [K04687]
  MAPK12 (123640770): mitogen-activated protein kinase 12 [K04441; EC 2.7.11.24]
  MAPK11 (123640771): mitogen-activated protein kinase 11 isoform X1 [K04441; EC 2.7.11.24]
  RELA (123641353): transcription factor p65 isoform X1 [K04735]
  PPP2R5B (123641399): serine/threonine-protein phosphatase 2A 56 kDa regulatory subunit beta isoform isoform X1 [K11584]
  CD3G (123641519): T-cell surface glycoprotein CD3 gamma chain [K06452]
  CD3D (123641520): T-cell surface glycoprotein CD3 delta chain isoform X1 [K06450]
  CD3E (123641521): T-cell surface glycoprotein CD3 epsilon chain isoform X1 [K06451]
  PPP2R1B (123641707): serine/threonine-protein phosphatase 2A 65 kDa regulatory subunit A beta isoform isoform X1 [K03456]
  PAK1 (123642301): serine/threonine-protein kinase PAK 1 [K04409; EC 2.7.11.1]
  HRAS (123642937): GTPase HRas isoform X1 [K02833]
  CTLA4 (123643252): cytotoxic T-lymphocyte protein 4 isoform X1 [K06538]
  PDCD1 (123643460): programmed cell death protein 1 [K06744]
  ICOS (123643610): inducible T-cell costimulator isoform X1 [K06713]
  123643616: transforming protein RhoA-like [K04513]
  AKT1 (123643797): RAC-alpha serine/threonine-protein kinase [K04456; EC 2.7.11.1]
  CD28 (123643862): T-cell-specific surface glycoprotein CD28 isoform X1 [K06470]
  PPP3R2 (123645740): calcineurin subunit B type 2 [K06268]
  VAV2 (123645814): guanine nucleotide exchange factor VAV2 [K05730]
  FOS (123646534): proto-oncogene c-Fos [K04379]
  PPP2R5E (123648241): serine/threonine-protein phosphatase 2A 56 kDa regulatory subunit epsilon isoform isoform X1 [K11584]
  PIK3R1 (123648578): phosphatidylinositol 3-kinase regulatory subunit alpha isoform X1 [K02649]
  SOS2 (123649468): son of sevenless homolog 2 [K03099]
  PPP2R2D (123650004): serine/threonine-protein phosphatase 2A 55 kDa regulatory subunit B delta isoform isoform X1 [K04354]
  NFKBIA (123650127): NF-kappa-B inhibitor alpha [K04734]
  CHUK (123650134): inhibitor of nuclear factor kappa-B kinase subunit alpha isoform X1 [K04467; EC 2.7.11.10]
  PPP2R3C (123650175): serine/threonine-protein phosphatase 2A regulatory subunit B'' subunit gamma [K11583]
  PPP3CB (123650296): serine/threonine-protein phosphatase 2B catalytic subunit beta isoform isoform X1 [K04348; EC 3.1.3.16]
  MAPK8 (123650465): mitogen-activated protein kinase 8 isoform X1 [K04440; EC 2.7.11.24]
  GRB2 (123650792): growth factor receptor-bound protein 2 [K04364]

Compounds on the reference map, across all species:
Calcium cation; Diacylglycerol; D-myo-Inositol 1,4,5-trisphosphate; Phosphatidylinositol-3,4,5-trisphosphate

Related pathways:
  MAPK signaling pathway; Calcium signaling pathway; NF-kappa B signaling pathway; Ubiquitin mediated proteolysis; PI3K-Akt signaling pathway; Cell adhesion molecule (CAM) interaction; Regulation of actin cytoskeleton
